Regulon: Kalax.0797s0011 targets (part 2 of 5)
Species: Kalanchoe marnieriana
Database: PlantRegMap
Method: promoter scan with the factor's binding motif, no further support

Genes with the motif in their promoter, continued:
Kalax.0051s0093, Kalax.0051s0100, Kalax.0051s0105, Kalax.0051s0106, Kalax.0051s0107, Kalax.0051s0116, Kalax.0051s0118, Kalax.0052s0001, Kalax.0052s0009, Kalax.0052s0015, Kalax.0052s0017, Kalax.0052s0026, Kalax.0052s0027, Kalax.0052s0028, Kalax.0052s0034, Kalax.0052s0051, Kalax.0052s0053, Kalax.0052s0057, Kalax.0052s0058, Kalax.0052s0061, Kalax.0052s0066, Kalax.0052s0078, Kalax.0052s0079, Kalax.0052s0080, Kalax.0052s0092,
Kalax.0052s0097, Kalax.0052s0117, Kalax.0052s0122, Kalax.0052s0124, Kalax.0052s0126, Kalax.0053s0005, Kalax.0053s0008, Kalax.0053s0009, Kalax.0053s0015, Kalax.0053s0017, Kalax.0053s0021, Kalax.0053s0024, Kalax.0053s0032, Kalax.0053s0052, Kalax.0053s0061, Kalax.0053s0063, Kalax.0053s0068, Kalax.0053s0069, Kalax.0053s0071, Kalax.0053s0072, Kalax.0053s0073, Kalax.0053s0077, Kalax.0053s0083, Kalax.0053s0087, Kalax.0053s0093,
Kalax.0053s0097, Kalax.0053s0100, Kalax.0053s0101, Kalax.0053s0117, Kalax.0053s0122, Kalax.0053s0127, Kalax.0053s0128, Kalax.0053s0131, Kalax.0053s0133, Kalax.0053s0144, Kalax.0053s0145, Kalax.0053s0148, Kalax.0054s0008, Kalax.0054s0017, Kalax.0054s0018, Kalax.0054s0020, Kalax.0054s0029, Kalax.0054s0030, Kalax.0054s0045, Kalax.0054s0046, Kalax.0054s0052, Kalax.0054s0054, Kalax.0054s0063, Kalax.0054s0068, Kalax.0054s0070,
Kalax.0054s0073, Kalax.0054s0077, Kalax.0054s0078, Kalax.0054s0080, Kalax.0054s0082, Kalax.0054s0085, Kalax.0054s0089, Kalax.0054s0092, Kalax.0054s0099, Kalax.0054s0100, Kalax.0054s0115, Kalax.0054s0118, Kalax.0054s0122, Kalax.0054s0130, Kalax.0055s0006, Kalax.0055s0012, Kalax.0055s0018, Kalax.0055s0019, Kalax.0055s0022, Kalax.0055s0025, Kalax.0055s0028, Kalax.0055s0034, Kalax.0055s0037, Kalax.0055s0052, Kalax.0055s0055,
Kalax.0055s0057, Kalax.0055s0064, Kalax.0055s0073, Kalax.0055s0074, Kalax.0055s0077, Kalax.0055s0081, Kalax.0055s0090, Kalax.0055s0094, Kalax.0055s0104, Kalax.0055s0131, Kalax.0055s0134, Kalax.0055s0140, Kalax.0055s0143, Kalax.0056s0001, Kalax.0056s0003, Kalax.0056s0007, Kalax.0056s0008, Kalax.0056s0010, Kalax.0056s0012, Kalax.0056s0013, Kalax.0056s0018, Kalax.0056s0024, Kalax.0056s0025, Kalax.0056s0029, Kalax.0056s0031,
Kalax.0056s0036, Kalax.0056s0039, Kalax.0056s0044, Kalax.0056s0047, Kalax.0056s0048, Kalax.0056s0054, Kalax.0056s0055, Kalax.0056s0056, Kalax.0056s0059, Kalax.0056s0061, Kalax.0056s0066, Kalax.0056s0069, Kalax.0056s0072, Kalax.0056s0074, Kalax.0056s0075, Kalax.0056s0078, Kalax.0056s0080, Kalax.0056s0081, Kalax.0056s0083, Kalax.0056s0084, Kalax.0056s0102, Kalax.0056s0105, Kalax.0056s0109, Kalax.0056s0114, Kalax.0056s0126,
Kalax.0056s0134, Kalax.0056s0135, Kalax.0056s0138, Kalax.0056s0151, Kalax.0056s0156, Kalax.0056s0158, Kalax.0057s0008, Kalax.0057s0010, Kalax.0057s0011, Kalax.0057s0024, Kalax.0057s0026, Kalax.0057s0028, Kalax.0057s0036, Kalax.0057s0037, Kalax.0057s0044, Kalax.0057s0045, Kalax.0057s0047, Kalax.0057s0051, Kalax.0057s0052, Kalax.0057s0067, Kalax.0057s0071, Kalax.0057s0073, Kalax.0057s0074, Kalax.0057s0075, Kalax.0057s0087,
Kalax.0057s0104, Kalax.0057s0112, Kalax.0057s0124, Kalax.0057s0136, Kalax.0057s0138, Kalax.0057s0139, Kalax.0057s0141, Kalax.0057s0142, Kalax.0057s0152, Kalax.0057s0157, Kalax.0058s0014, Kalax.0058s0023, Kalax.0058s0027, Kalax.0058s0029, Kalax.0058s0031, Kalax.0058s0033, Kalax.0058s0034, Kalax.0058s0039, Kalax.0058s0047, Kalax.0058s0048, Kalax.0058s0053, Kalax.0058s0054, Kalax.0058s0055, Kalax.0058s0066, Kalax.0058s0075,
Kalax.0058s0076, Kalax.0058s0078, Kalax.0058s0081, Kalax.0058s0083, Kalax.0058s0092, Kalax.0058s0093, Kalax.0058s0106, Kalax.0058s0112, Kalax.0058s0118, Kalax.0058s0121, Kalax.0059s0001, Kalax.0059s0015, Kalax.0059s0033, Kalax.0059s0035, Kalax.0059s0036, Kalax.0059s0044, Kalax.0059s0056, Kalax.0059s0057, Kalax.0059s0061, Kalax.0059s0069, Kalax.0059s0073, Kalax.0059s0075, Kalax.0059s0078, Kalax.0059s0083, Kalax.0059s0086,
Kalax.0060s0004, Kalax.0060s0011, Kalax.0060s0023, Kalax.0060s0037, Kalax.0060s0042, Kalax.0060s0057, Kalax.0060s0060, Kalax.0060s0066, Kalax.0060s0071, Kalax.0060s0080, Kalax.0060s0087, Kalax.0060s0105, Kalax.0060s0109, Kalax.0060s0110, Kalax.0060s0115, Kalax.0060s0124, Kalax.0060s0131, Kalax.0060s0135, Kalax.0060s0137, Kalax.0060s0146, Kalax.0060s0147, Kalax.0060s0148, Kalax.0060s0149, Kalax.0060s0150, Kalax.0061s0005,
Kalax.0061s0006, Kalax.0061s0019, Kalax.0061s0036, Kalax.0061s0041, Kalax.0061s0042, Kalax.0061s0048, Kalax.0061s0049, Kalax.0061s0051, Kalax.0061s0054, Kalax.0061s0056, Kalax.0061s0058, Kalax.0061s0059, Kalax.0061s0061, Kalax.0061s0065, Kalax.0061s0067, Kalax.0061s0071, Kalax.0061s0074, Kalax.0061s0076, Kalax.0061s0081, Kalax.0061s0084, Kalax.0061s0095, Kalax.0061s0096, Kalax.0061s0101, Kalax.0061s0116, Kalax.0061s0118,
Kalax.0061s0127, Kalax.0061s0128, Kalax.0061s0129, Kalax.0061s0136, Kalax.0061s0139, Kalax.0061s0140, Kalax.0061s0144, Kalax.0061s0148, Kalax.0061s0151, Kalax.0061s0153, Kalax.0062s0025, Kalax.0062s0026, Kalax.0062s0027, Kalax.0062s0050, Kalax.0062s0056, Kalax.0062s0061, Kalax.0062s0074, Kalax.0062s0075, Kalax.0062s0083, Kalax.0062s0093, Kalax.0062s0098, Kalax.0062s0102, Kalax.0062s0103, Kalax.0063s0001, Kalax.0063s0009,
Kalax.0063s0014, Kalax.0063s0018, Kalax.0063s0019, Kalax.0063s0023, Kalax.0063s0024, Kalax.0063s0036, Kalax.0063s0037, Kalax.0063s0041, Kalax.0063s0046, Kalax.0063s0052, Kalax.0063s0061, Kalax.0063s0066, Kalax.0063s0071, Kalax.0063s0076, Kalax.0063s0077, Kalax.0063s0081, Kalax.0063s0116, Kalax.0063s0118, Kalax.0063s0123, Kalax.0063s0124, Kalax.0063s0125, Kalax.0063s0139, Kalax.0063s0140, Kalax.0063s0141, Kalax.0063s0144,
Kalax.0063s0145, Kalax.0064s0002, Kalax.0064s0003, Kalax.0064s0015, Kalax.0064s0017, Kalax.0064s0019, Kalax.0064s0020, Kalax.0064s0023, Kalax.0064s0024, Kalax.0064s0031, Kalax.0064s0052, Kalax.0064s0054, Kalax.0064s0055, Kalax.0064s0057, Kalax.0064s0063, Kalax.0064s0071, Kalax.0064s0081, Kalax.0064s0082, Kalax.0064s0084, Kalax.0064s0087, Kalax.0064s0088, Kalax.0064s0107, Kalax.0064s0108, Kalax.0065s0002, Kalax.0065s0016,
Kalax.0065s0022, Kalax.0065s0028, Kalax.0065s0029, Kalax.0065s0041, Kalax.0065s0042, Kalax.0065s0050, Kalax.0065s0053, Kalax.0065s0056, Kalax.0065s0059, Kalax.0065s0065, Kalax.0065s0069, Kalax.0065s0085, Kalax.0065s0087, Kalax.0065s0093, Kalax.0065s0104, Kalax.0065s0107, Kalax.0065s0112, Kalax.0065s0116, Kalax.0066s0006, Kalax.0066s0007, Kalax.0066s0012, Kalax.0066s0015, Kalax.0066s0018, Kalax.0066s0022, Kalax.0066s0034,
Kalax.0066s0036, Kalax.0066s0037, Kalax.0066s0052, Kalax.0066s0061, Kalax.0066s0068, Kalax.0066s0069, Kalax.0066s0072, Kalax.0066s0079, Kalax.0066s0082, Kalax.0066s0083, Kalax.0066s0084, Kalax.0066s0088, Kalax.0067s0032, Kalax.0067s0035, Kalax.0067s0038, Kalax.0067s0044, Kalax.0067s0050, Kalax.0067s0064, Kalax.0067s0068, Kalax.0067s0069, Kalax.0067s0072, Kalax.0067s0073, Kalax.0067s0075, Kalax.0067s0098, Kalax.0067s0103,
Kalax.0067s0105, Kalax.0067s0109, Kalax.0067s0112, Kalax.0067s0117, Kalax.0067s0119, Kalax.0067s0121, Kalax.0067s0125, Kalax.0067s0126, Kalax.0067s0127, Kalax.0068s0013, Kalax.0068s0026, Kalax.0068s0047, Kalax.0068s0050, Kalax.0068s0053, Kalax.0068s0056, Kalax.0068s0062, Kalax.0068s0068, Kalax.0068s0071, Kalax.0068s0081, Kalax.0068s0086, Kalax.0068s0096, Kalax.0068s0106, Kalax.0069s0025, Kalax.0069s0028, Kalax.0069s0050,
Kalax.0069s0058, Kalax.0069s0075, Kalax.0069s0097, Kalax.0069s0102, Kalax.0069s0104, Kalax.0069s0107, Kalax.0070s0007, Kalax.0070s0011, Kalax.0070s0012, Kalax.0070s0014, Kalax.0070s0015, Kalax.0070s0022, Kalax.0070s0035, Kalax.0070s0047, Kalax.0070s0055, Kalax.0070s0060, Kalax.0070s0066, Kalax.0070s0070, Kalax.0070s0074, Kalax.0070s0078, Kalax.0071s0019, Kalax.0071s0025, Kalax.0071s0042, Kalax.0071s0051, Kalax.0071s0057,
Kalax.0071s0061, Kalax.0071s0067, Kalax.0071s0069, Kalax.0071s0070, Kalax.0071s0077, Kalax.0071s0078, Kalax.0072s0001, Kalax.0072s0002, Kalax.0072s0008, Kalax.0072s0014, Kalax.0072s0023, Kalax.0072s0036, Kalax.0072s0051, Kalax.0072s0052, Kalax.0072s0054, Kalax.0072s0065, Kalax.0072s0068, Kalax.0072s0070, Kalax.0072s0071, Kalax.0072s0078, Kalax.0072s0083, Kalax.0072s0087, Kalax.0072s0088, Kalax.0072s0092, Kalax.0072s0094,
Kalax.0072s0096, Kalax.0072s0097, Kalax.0072s0098, Kalax.0072s0100, Kalax.0073s0001, Kalax.0073s0003, Kalax.0073s0006, Kalax.0073s0012, Kalax.0073s0014, Kalax.0073s0016, Kalax.0073s0020, Kalax.0073s0021, Kalax.0073s0022, Kalax.0073s0024, Kalax.0073s0025, Kalax.0073s0029, Kalax.0073s0037, Kalax.0073s0039, Kalax.0073s0045, Kalax.0073s0055, Kalax.0073s0060, Kalax.0073s0061, Kalax.0073s0067, Kalax.0073s0071, Kalax.0073s0072,
Kalax.0073s0074, Kalax.0073s0079, Kalax.0073s0084, Kalax.0073s0094, Kalax.0073s0095, Kalax.0074s0003, Kalax.0074s0010, Kalax.0074s0044, Kalax.0074s0045, Kalax.0074s0046, Kalax.0074s0047, Kalax.0074s0070, Kalax.0075s0005, Kalax.0075s0006, Kalax.0075s0010, Kalax.0075s0045, Kalax.0075s0051, Kalax.0075s0052, Kalax.0075s0053, Kalax.0075s0059, Kalax.0075s0062, Kalax.0075s0072, Kalax.0075s0073, Kalax.0076s0006, Kalax.0076s0007,
Kalax.0076s0008, Kalax.0076s0009, Kalax.0076s0019, Kalax.0076s0030, Kalax.0076s0037, Kalax.0076s0052, Kalax.0076s0058, Kalax.0076s0062, Kalax.0076s0081, Kalax.0076s0084, Kalax.0077s0010, Kalax.0077s0032, Kalax.0077s0044, Kalax.0077s0050, Kalax.0077s0054, Kalax.0077s0055, Kalax.0077s0056, Kalax.0077s0068, Kalax.0077s0070, Kalax.0077s0076, Kalax.0077s0083, Kalax.0077s0084, Kalax.0077s0085, Kalax.0078s0013, Kalax.0078s0017,
Kalax.0078s0018, Kalax.0078s0030, Kalax.0078s0038, Kalax.0078s0041, Kalax.0078s0045, Kalax.0078s0058, Kalax.0078s0067, Kalax.0078s0079, Kalax.0078s0086, Kalax.0078s0087, Kalax.0078s0089, Kalax.0079s0011, Kalax.0079s0017, Kalax.0079s0021, Kalax.0079s0025, Kalax.0079s0027, Kalax.0079s0028, Kalax.0079s0071, Kalax.0079s0073, Kalax.0079s0077, Kalax.0080s0003, Kalax.0080s0006, Kalax.0080s0015, Kalax.0080s0016, Kalax.0080s0022,
Kalax.0080s0023, Kalax.0080s0032, Kalax.0080s0034, Kalax.0080s0042, Kalax.0080s0044, Kalax.0080s0051, Kalax.0080s0059, Kalax.0081s0002, Kalax.0081s0003, Kalax.0081s0007, Kalax.0081s0011, Kalax.0081s0012, Kalax.0081s0027, Kalax.0081s0031, Kalax.0081s0032, Kalax.0081s0081, Kalax.0081s0082, Kalax.0081s0091, Kalax.0081s0093, Kalax.0081s0099, Kalax.0081s0107, Kalax.0082s0010, Kalax.0082s0033, Kalax.0082s0040, Kalax.0082s0043,
Kalax.0082s0048, Kalax.0082s0054, Kalax.0082s0055, Kalax.0082s0061, Kalax.0082s0064, Kalax.0082s0066, Kalax.0082s0067, Kalax.0082s0075, Kalax.0082s0082, Kalax.0082s0101, Kalax.0083s0021, Kalax.0083s0024, Kalax.0083s0027, Kalax.0083s0031, Kalax.0083s0034, Kalax.0083s0041, Kalax.0083s0042, Kalax.0083s0046, Kalax.0083s0053, Kalax.0083s0056, Kalax.0084s0009, Kalax.0084s0010, Kalax.0084s0017, Kalax.0084s0022, Kalax.0084s0026,
Kalax.0084s0045, Kalax.0084s0046, Kalax.0084s0075, Kalax.0084s0093, Kalax.0084s0097, Kalax.0084s0099, Kalax.0084s0103, Kalax.0085s0004, Kalax.0085s0010, Kalax.0085s0013, Kalax.0085s0020, Kalax.0085s0024, Kalax.0085s0025, Kalax.0085s0026, Kalax.0085s0027, Kalax.0085s0030, Kalax.0085s0045, Kalax.0085s0053, Kalax.0085s0056, Kalax.0085s0061, Kalax.0085s0067, Kalax.0085s0071, Kalax.0085s0081, Kalax.0085s0082, Kalax.0085s0090,
Kalax.0085s0098, Kalax.0085s0100, Kalax.0085s0104, Kalax.0085s0108, Kalax.0085s0119, Kalax.0086s0021, Kalax.0086s0031, Kalax.0086s0038, Kalax.0086s0040, Kalax.0086s0041, Kalax.0086s0047, Kalax.0086s0059, Kalax.0086s0067, Kalax.0086s0078, Kalax.0086s0088, Kalax.0086s0090, Kalax.0086s0093, Kalax.0086s0095, Kalax.0086s0102, Kalax.0086s0104, Kalax.0087s0005, Kalax.0087s0015, Kalax.0087s0021, Kalax.0087s0023, Kalax.0087s0026,
Kalax.0087s0027, Kalax.0087s0028, Kalax.0087s0034, Kalax.0087s0037, Kalax.0087s0038, Kalax.0087s0041, Kalax.0087s0053, Kalax.0087s0055, Kalax.0087s0057, Kalax.0087s0065, Kalax.0087s0066, Kalax.0087s0068, Kalax.0087s0069, Kalax.0087s0070, Kalax.0087s0082, Kalax.0087s0083, Kalax.0088s0004, Kalax.0088s0012, Kalax.0088s0013, Kalax.0088s0015, Kalax.0088s0020, Kalax.0088s0026, Kalax.0088s0027, Kalax.0088s0031, Kalax.0088s0036,
Kalax.0088s0061, Kalax.0088s0062, Kalax.0088s0068, Kalax.0088s0073, Kalax.0088s0079, Kalax.0088s0082, Kalax.0088s0088, Kalax.0088s0096, Kalax.0088s0097, Kalax.0089s0004, Kalax.0089s0005, Kalax.0089s0011, Kalax.0089s0014, Kalax.0089s0016, Kalax.0089s0018, Kalax.0089s0022, Kalax.0089s0023, Kalax.0089s0029, Kalax.0089s0031, Kalax.0089s0033, Kalax.0089s0038, Kalax.0089s0043, Kalax.0089s0049, Kalax.0089s0051, Kalax.0089s0071,
Kalax.0089s0074, Kalax.0089s0086, Kalax.0089s0087, Kalax.0089s0099, Kalax.0089s0101, Kalax.0089s0104, Kalax.0090s0004, Kalax.0090s0005, Kalax.0090s0008, Kalax.0090s0009, Kalax.0090s0013, Kalax.0090s0014, Kalax.0090s0025, Kalax.0090s0028, Kalax.0090s0029, Kalax.0090s0032, Kalax.0090s0041, Kalax.0090s0044, Kalax.0090s0046, Kalax.0090s0051, Kalax.0090s0057, Kalax.0090s0061, Kalax.0091s0002, Kalax.0091s0003, Kalax.0091s0004,
Kalax.0091s0006, Kalax.0091s0015, Kalax.0091s0022, Kalax.0091s0026, Kalax.0091s0031, Kalax.0091s0034, Kalax.0091s0039, Kalax.0091s0041, Kalax.0091s0042, Kalax.0091s0047, Kalax.0091s0049, Kalax.0091s0053, Kalax.0091s0055, Kalax.0091s0059, Kalax.0091s0061, Kalax.0091s0063, Kalax.0091s0072, Kalax.0091s0074, Kalax.0091s0078, Kalax.0091s0079, Kalax.0091s0088, Kalax.0091s0089, Kalax.0091s0090, Kalax.0091s0091, Kalax.0091s0101,
Kalax.0091s0106, Kalax.0091s0109, Kalax.0091s0111, Kalax.0091s0115, Kalax.0092s0001, Kalax.0092s0002, Kalax.0092s0026, Kalax.0092s0028, Kalax.0092s0031, Kalax.0092s0033, Kalax.0092s0034, Kalax.0092s0037, Kalax.0092s0038, Kalax.0092s0048, Kalax.0092s0049, Kalax.0092s0054, Kalax.0092s0055, Kalax.0092s0056, Kalax.0092s0082, Kalax.0092s0098, Kalax.0093s0021, Kalax.0093s0022, Kalax.0093s0045, Kalax.0093s0050, Kalax.0093s0055,
Kalax.0093s0058, Kalax.0093s0060, Kalax.0093s0061, Kalax.0093s0065, Kalax.0093s0071, Kalax.0093s0073, Kalax.0093s0077, Kalax.0093s0081, Kalax.0093s0087, Kalax.0093s0088, Kalax.0094s0011, Kalax.0094s0017, Kalax.0094s0019, Kalax.0094s0030, Kalax.0094s0031, Kalax.0094s0036, Kalax.0094s0052, Kalax.0094s0064, Kalax.0094s0065, Kalax.0094s0071, Kalax.0095s0003, Kalax.0095s0013, Kalax.0095s0017, Kalax.0095s0020, Kalax.0095s0023,
Kalax.0095s0024, Kalax.0095s0031, Kalax.0095s0032, Kalax.0095s0042, Kalax.0095s0054, Kalax.0095s0061, Kalax.0095s0063, Kalax.0095s0071, Kalax.0095s0076, Kalax.0096s0006, Kalax.0096s0009, Kalax.0096s0028, Kalax.0096s0029, Kalax.0096s0030, Kalax.0096s0032, Kalax.0096s0033, Kalax.0096s0043, Kalax.0096s0045, Kalax.0096s0053, Kalax.0096s0066, Kalax.0096s0075, Kalax.0096s0076, Kalax.0096s0087, Kalax.0096s0089, Kalax.0097s0001,
Kalax.0097s0004, Kalax.0097s0011, Kalax.0097s0013, Kalax.0097s0020, Kalax.0097s0023, Kalax.0097s0024, Kalax.0097s0025, Kalax.0097s0032, Kalax.0097s0033, Kalax.0097s0038, Kalax.0097s0039, Kalax.0097s0042, Kalax.0097s0046, Kalax.0097s0047, Kalax.0097s0066, Kalax.0097s0069, Kalax.0097s0076, Kalax.0097s0079, Kalax.0097s0081, Kalax.0097s0083, Kalax.0097s0084, Kalax.0097s0098, Kalax.0097s0104, Kalax.0098s0004, Kalax.0098s0011,
Kalax.0098s0016, Kalax.0098s0019, Kalax.0098s0029, Kalax.0098s0031, Kalax.0098s0035, Kalax.0098s0053, Kalax.0098s0064, Kalax.0098s0067, Kalax.0099s0007, Kalax.0099s0008, Kalax.0099s0010, Kalax.0099s0023, Kalax.0099s0030, Kalax.0099s0032, Kalax.0099s0040, Kalax.0099s0041, Kalax.0099s0043, Kalax.0099s0048, Kalax.0099s0050, Kalax.0099s0051, Kalax.0099s0053, Kalax.0099s0060, Kalax.0099s0065, Kalax.0099s0069, Kalax.0099s0070,
Kalax.0099s0071, Kalax.0099s0075, Kalax.0099s0080, Kalax.0099s0082, Kalax.0100s0004, Kalax.0100s0010, Kalax.0100s0028, Kalax.0100s0033, Kalax.0100s0034, Kalax.0100s0036, Kalax.0100s0043, Kalax.0100s0044, Kalax.0100s0046, Kalax.0100s0052, Kalax.0100s0053, Kalax.0100s0080, Kalax.0100s0087, Kalax.0100s0089, Kalax.0100s0091, Kalax.0100s0099, Kalax.0101s0004, Kalax.0101s0016, Kalax.0101s0034, Kalax.0101s0037, Kalax.0101s0045,
Kalax.0101s0046, Kalax.0101s0048, Kalax.0101s0065, Kalax.0102s0002, Kalax.0102s0008, Kalax.0102s0010, Kalax.0102s0015, Kalax.0102s0022, Kalax.0102s0023, Kalax.0102s0026, Kalax.0102s0030, Kalax.0102s0036, Kalax.0102s0040, Kalax.0102s0042, Kalax.0102s0050, Kalax.0102s0055, Kalax.0102s0063, Kalax.0102s0073, Kalax.0102s0078, Kalax.0102s0080, Kalax.0102s0085, Kalax.0102s0093, Kalax.0102s0098, Kalax.0103s0001, Kalax.0103s0016,
Kalax.0103s0025, Kalax.0103s0027, Kalax.0103s0029, Kalax.0103s0042, Kalax.0103s0071, Kalax.0103s0072, Kalax.0103s0078, Kalax.0103s0085, Kalax.0103s0087, Kalax.0103s0092, Kalax.0103s0093, Kalax.0103s0100, Kalax.0104s0006, Kalax.0104s0008, Kalax.0104s0029, Kalax.0104s0039, Kalax.0104s0040, Kalax.0104s0041, Kalax.0104s0042, Kalax.0104s0049, Kalax.0104s0050, Kalax.0104s0052, Kalax.0104s0053, Kalax.0104s0057, Kalax.0104s0058,
Kalax.0104s0062, Kalax.0104s0063, Kalax.0104s0065, Kalax.0104s0082, Kalax.0104s0088, Kalax.0104s0089, Kalax.0104s0090, Kalax.0104s0091, Kalax.0104s0104, Kalax.0105s0003, Kalax.0105s0011, Kalax.0105s0013, Kalax.0105s0015, Kalax.0105s0022, Kalax.0105s0032, Kalax.0105s0033, Kalax.0105s0044, Kalax.0105s0045, Kalax.0105s0050, Kalax.0105s0054, Kalax.0105s0055, Kalax.0105s0073, Kalax.0105s0074, Kalax.0105s0075, Kalax.0105s0079,
Kalax.0105s0086, Kalax.0105s0087, Kalax.0106s0004, Kalax.0106s0017, Kalax.0106s0019, Kalax.0106s0026, Kalax.0106s0029, Kalax.0106s0030, Kalax.0106s0039, Kalax.0106s0042, Kalax.0106s0047, Kalax.0106s0055, Kalax.0106s0067, Kalax.0106s0074, Kalax.0107s0015, Kalax.0107s0016, Kalax.0107s0017, Kalax.0107s0018, Kalax.0107s0025, Kalax.0107s0026, Kalax.0107s0034, Kalax.0107s0036, Kalax.0107s0050, Kalax.0107s0060, Kalax.0107s0062,
Kalax.0107s0066, Kalax.0107s0090, Kalax.0107s0092, Kalax.0108s0015, Kalax.0108s0040, Kalax.0108s0067, Kalax.0108s0071, Kalax.0108s0073, Kalax.0109s0004, Kalax.0109s0005, Kalax.0109s0006, Kalax.0109s0009, Kalax.0109s0014, Kalax.0109s0015, Kalax.0109s0018, Kalax.0109s0019, Kalax.0109s0022, Kalax.0109s0023, Kalax.0109s0024, Kalax.0109s0025, Kalax.0109s0027, Kalax.0109s0028, Kalax.0109s0029, Kalax.0109s0030, Kalax.0109s0042,
Kalax.0109s0044, Kalax.0109s0045, Kalax.0109s0051, Kalax.0109s0054, Kalax.0109s0055, Kalax.0109s0058, Kalax.0109s0064, Kalax.0109s0067, Kalax.0109s0072, Kalax.0109s0074, Kalax.0109s0081, Kalax.0109s0099, Kalax.0109s0100, Kalax.0110s0004, Kalax.0110s0008, Kalax.0110s0023, Kalax.0110s0024, Kalax.0110s0033, Kalax.0110s0048, Kalax.0110s0057, Kalax.0110s0068, Kalax.0110s0073, Kalax.0110s0082, Kalax.0110s0091, Kalax.0110s0094,
Kalax.0111s0011, Kalax.0111s0018, Kalax.0111s0021, Kalax.0111s0022, Kalax.0111s0036, Kalax.0111s0037, Kalax.0111s0040, Kalax.0111s0041, Kalax.0111s0044, Kalax.0111s0045, Kalax.0111s0051, Kalax.0111s0058, Kalax.0111s0064, Kalax.0111s0074, Kalax.0111s0078, Kalax.0111s0079, Kalax.0112s0007, Kalax.0112s0013, Kalax.0112s0025, Kalax.0112s0027, Kalax.0112s0028, Kalax.0112s0033, Kalax.0112s0036, Kalax.0112s0037, Kalax.0112s0041,
Kalax.0112s0056, Kalax.0112s0063, Kalax.0112s0064, Kalax.0112s0066, Kalax.0112s0081, Kalax.0112s0082, Kalax.0112s0087, Kalax.0112s0093, Kalax.0112s0095, Kalax.0113s0002, Kalax.0113s0005, Kalax.0113s0009, Kalax.0113s0011, Kalax.0113s0013, Kalax.0113s0016, Kalax.0113s0017, Kalax.0113s0026, Kalax.0113s0027, Kalax.0113s0039, Kalax.0113s0043, Kalax.0113s0044, Kalax.0113s0046, Kalax.0113s0048, Kalax.0113s0053, Kalax.0113s0054,
Kalax.0113s0055, Kalax.0114s0011, Kalax.0114s0017, Kalax.0114s0028, Kalax.0114s0037, Kalax.0114s0055, Kalax.0114s0057, Kalax.0114s0062, Kalax.0114s0076, Kalax.0114s0081, Kalax.0114s0092, Kalax.0114s0097, Kalax.0114s0100, Kalax.0114s0101, Kalax.0114s0102, Kalax.0114s0105, Kalax.0114s0106, Kalax.0114s0107, Kalax.0114s0108, Kalax.0114s0110, Kalax.0114s0113, Kalax.0114s0114, Kalax.0114s0116, Kalax.0114s0120, Kalax.0114s0121,
Kalax.0115s0002, Kalax.0115s0013, Kalax.0115s0015, Kalax.0115s0022, Kalax.0115s0030, Kalax.0115s0032, Kalax.0115s0034, Kalax.0115s0035, Kalax.0115s0048, Kalax.0115s0049, Kalax.0115s0051, Kalax.0115s0058, Kalax.0115s0059, Kalax.0115s0060, Kalax.0115s0061, Kalax.0115s0063, Kalax.0115s0066, Kalax.0115s0073, Kalax.0115s0074, Kalax.0115s0075, Kalax.0115s0089, Kalax.0115s0094, Kalax.0115s0099, Kalax.0115s0100, Kalax.0115s0107,
Kalax.0116s0003, Kalax.0116s0009, Kalax.0116s0034, Kalax.0116s0048, Kalax.0116s0050, Kalax.0116s0053, Kalax.0116s0055, Kalax.0116s0066, Kalax.0116s0067, Kalax.0116s0068, Kalax.0117s0008, Kalax.0117s0014, Kalax.0117s0035, Kalax.0117s0036, Kalax.0117s0038, Kalax.0117s0041, Kalax.0117s0052, Kalax.0117s0054, Kalax.0117s0060, Kalax.0117s0063, Kalax.0117s0066, Kalax.0117s0067, Kalax.0117s0068, Kalax.0117s0074, Kalax.0117s0079,
Kalax.0117s0080, Kalax.0117s0082, Kalax.0117s0083, Kalax.0117s0089, Kalax.0117s0090, Kalax.0117s0091, Kalax.0117s0092, Kalax.0117s0106, Kalax.0118s0001, Kalax.0118s0004, Kalax.0118s0006, Kalax.0118s0016, Kalax.0118s0019, Kalax.0118s0027, Kalax.0118s0042, Kalax.0118s0046, Kalax.0118s0057, Kalax.0118s0062, Kalax.0118s0063, Kalax.0118s0064, Kalax.0118s0065, Kalax.0118s0079, Kalax.0118s0086, Kalax.0119s0008, Kalax.0119s0010,
Kalax.0119s0011, Kalax.0119s0020, Kalax.0119s0021, Kalax.0119s0023, Kalax.0119s0025, Kalax.0119s0030, Kalax.0119s0056, Kalax.0119s0058, Kalax.0119s0069, Kalax.0120s0001, Kalax.0120s0007, Kalax.0120s0020, Kalax.0120s0039, Kalax.0120s0040, Kalax.0120s0041, Kalax.0120s0053, Kalax.0120s0056, Kalax.0120s0058, Kalax.0120s0061, Kalax.0120s0067, Kalax.0121s0007, Kalax.0121s0015, Kalax.0121s0017, Kalax.0121s0023, Kalax.0121s0036,
Kalax.0121s0042, Kalax.0121s0043, Kalax.0121s0044, Kalax.0121s0062, Kalax.0122s0004, Kalax.0122s0007, Kalax.0122s0009, Kalax.0122s0017, Kalax.0122s0019, Kalax.0122s0021, Kalax.0122s0025, Kalax.0122s0029, Kalax.0122s0031, Kalax.0122s0039, Kalax.0122s0041, Kalax.0122s0046, Kalax.0122s0058, Kalax.0122s0059, Kalax.0122s0062, Kalax.0122s0063, Kalax.0122s0068, Kalax.0123s0010, Kalax.0123s0021, Kalax.0123s0035, Kalax.0123s0043,
Kalax.0123s0044, Kalax.0123s0048, Kalax.0123s0049, Kalax.0124s0003, Kalax.0124s0009, Kalax.0124s0012, Kalax.0124s0030, Kalax.0124s0031, Kalax.0124s0035, Kalax.0124s0041, Kalax.0124s0042, Kalax.0124s0050, Kalax.0124s0059, Kalax.0124s0061, Kalax.0124s0069, Kalax.0124s0070, Kalax.0125s0012, Kalax.0125s0026, Kalax.0125s0028, Kalax.0125s0030, Kalax.0125s0035, Kalax.0125s0043, Kalax.0125s0061, Kalax.0126s0001, Kalax.0126s0003,
Kalax.0126s0004, Kalax.0126s0014, Kalax.0126s0026, Kalax.0126s0032, Kalax.0126s0033, Kalax.0126s0034, Kalax.0126s0043, Kalax.0126s0044, Kalax.0126s0052, Kalax.0126s0054, Kalax.0126s0055, Kalax.0126s0059, Kalax.0126s0061, Kalax.0126s0071, Kalax.0126s0072, Kalax.0126s0074, Kalax.0127s0001, Kalax.0127s0013, Kalax.0127s0017, Kalax.0127s0042, Kalax.0127s0045, Kalax.0127s0046, Kalax.0127s0053, Kalax.0127s0058, Kalax.0127s0059,
Kalax.0127s0072, Kalax.0127s0074, Kalax.0128s0002, Kalax.0128s0010, Kalax.0128s0011, Kalax.0128s0012, Kalax.0128s0013, Kalax.0128s0023, Kalax.0128s0025, Kalax.0128s0028, Kalax.0128s0033, Kalax.0128s0046, Kalax.0128s0048, Kalax.0128s0049, Kalax.0128s0054, Kalax.0128s0061, Kalax.0128s0063, Kalax.0128s0068, Kalax.0128s0069, Kalax.0128s0072, Kalax.0129s0029, Kalax.0129s0044, Kalax.0130s0006, Kalax.0130s0007, Kalax.0130s0017,
Kalax.0130s0018, Kalax.0130s0020, Kalax.0130s0025, Kalax.0130s0026, Kalax.0130s0028, Kalax.0130s0030, Kalax.0130s0032, Kalax.0130s0039, Kalax.0130s0042, Kalax.0130s0043, Kalax.0130s0057, Kalax.0130s0062, Kalax.0130s0070, Kalax.0130s0071, Kalax.0130s0074, Kalax.0130s0075, Kalax.0130s0077, Kalax.0130s0082, Kalax.0130s0092, Kalax.0130s0095, Kalax.0131s0005, Kalax.0131s0006, Kalax.0131s0008, Kalax.0131s0013, Kalax.0131s0015,
Kalax.0131s0016, Kalax.0131s0023, Kalax.0131s0025, Kalax.0131s0027, Kalax.0131s0035, Kalax.0131s0041, Kalax.0131s0044, Kalax.0131s0046, Kalax.0131s0052, Kalax.0131s0064, Kalax.0131s0072, Kalax.0131s0076, Kalax.0131s0081, Kalax.0132s0001, Kalax.0132s0007, Kalax.0132s0013, Kalax.0132s0015, Kalax.0132s0019, Kalax.0132s0020, Kalax.0132s0021, Kalax.0132s0025, Kalax.0132s0029, Kalax.0132s0030, Kalax.0132s0031, Kalax.0132s0035,
Kalax.0132s0037, Kalax.0132s0039, Kalax.0132s0041, Kalax.0132s0044, Kalax.0132s0049, Kalax.0132s0054, Kalax.0132s0061, Kalax.0132s0072, Kalax.0132s0074, Kalax.0132s0086, Kalax.0132s0087, Kalax.0132s0089, Kalax.0132s0090, Kalax.0132s0091, Kalax.0132s0092, Kalax.0133s0002, Kalax.0133s0017, Kalax.0133s0021, Kalax.0133s0022, Kalax.0133s0024, Kalax.0133s0025, Kalax.0133s0033, Kalax.0133s0034, Kalax.0133s0044, Kalax.0133s0045,
Kalax.0133s0056, Kalax.0134s0013, Kalax.0134s0022, Kalax.0134s0043, Kalax.0134s0046, Kalax.0134s0055, Kalax.0134s0059, Kalax.0134s0061, Kalax.0135s0004, Kalax.0135s0015, Kalax.0135s0016, Kalax.0135s0018, Kalax.0135s0021, Kalax.0135s0022, Kalax.0135s0033, Kalax.0135s0036, Kalax.0135s0039, Kalax.0135s0041, Kalax.0135s0048, Kalax.0135s0052, Kalax.0135s0053, Kalax.0135s0054, Kalax.0135s0063, Kalax.0135s0068, Kalax.0135s0069,
Kalax.0135s0070, Kalax.0135s0075, Kalax.0135s0078, Kalax.0135s0083, Kalax.0135s0086, Kalax.0135s0090, Kalax.0136s0003, Kalax.0136s0010, Kalax.0136s0015, Kalax.0136s0019, Kalax.0136s0028, Kalax.0136s0045, Kalax.0136s0049, Kalax.0136s0053, Kalax.0136s0057, Kalax.0136s0060, Kalax.0136s0069, Kalax.0136s0070, Kalax.0136s0077, Kalax.0136s0081, Kalax.0136s0084, Kalax.0136s0085, Kalax.0136s0087, Kalax.0136s0090, Kalax.0136s0091,
Kalax.0136s0096, Kalax.0136s0097, Kalax.0136s0099, Kalax.0136s0103, Kalax.0136s0104, Kalax.0136s0111, Kalax.0136s0114, Kalax.0136s0119, Kalax.0137s0001, Kalax.0137s0018, Kalax.0137s0038, Kalax.0137s0050, Kalax.0137s0052, Kalax.0137s0059, Kalax.0137s0067, Kalax.0137s0069, Kalax.0137s0072, Kalax.0137s0075, Kalax.0137s0076, Kalax.0137s0077, Kalax.0137s0078, Kalax.0137s0082, Kalax.0137s0083, Kalax.0137s0084, Kalax.0138s0002,
Kalax.0138s0006, Kalax.0138s0017, Kalax.0138s0019, Kalax.0138s0021, Kalax.0138s0023, Kalax.0138s0028, Kalax.0138s0030, Kalax.0138s0031, Kalax.0138s0037, Kalax.0138s0042, Kalax.0138s0054, Kalax.0139s0001, Kalax.0139s0008, Kalax.0139s0018, Kalax.0139s0031, Kalax.0139s0032, Kalax.0139s0037, Kalax.0139s0049, Kalax.0139s0053, Kalax.0139s0054, Kalax.0139s0058, Kalax.0139s0074, Kalax.0139s0075, Kalax.0139s0080, Kalax.0139s0081,
Kalax.0139s0082, Kalax.0140s0009, Kalax.0140s0012, Kalax.0140s0014, Kalax.0140s0020, Kalax.0140s0022, Kalax.0140s0023, Kalax.0140s0025, Kalax.0140s0026, Kalax.0140s0027, Kalax.0140s0033, Kalax.0140s0037, Kalax.0140s0038, Kalax.0140s0046, Kalax.0140s0049, Kalax.0140s0055, Kalax.0140s0057, Kalax.0140s0060, Kalax.0140s0061, Kalax.0140s0063, Kalax.0140s0064, Kalax.0140s0069, Kalax.0140s0074, Kalax.0140s0086, Kalax.0140s0092,
Kalax.0140s0097, Kalax.0141s0006, Kalax.0141s0007, Kalax.0141s0009, Kalax.0141s0015, Kalax.0141s0023, Kalax.0141s0025, Kalax.0141s0030, Kalax.0141s0031, Kalax.0141s0043, Kalax.0141s0044, Kalax.0141s0045, Kalax.0141s0048, Kalax.0141s0051, Kalax.0141s0060, Kalax.0141s0065, Kalax.0141s0071, Kalax.0141s0072, Kalax.0141s0081, Kalax.0142s0018, Kalax.0142s0019, Kalax.0142s0025, Kalax.0142s0027, Kalax.0142s0033, Kalax.0142s0037,
Kalax.0142s0044, Kalax.0142s0048, Kalax.0142s0055, Kalax.0142s0058, Kalax.0142s0059, Kalax.0142s0060, Kalax.0142s0073, Kalax.0143s0002, Kalax.0143s0014, Kalax.0143s0015, Kalax.0143s0035, Kalax.0143s0051, Kalax.0143s0053, Kalax.0143s0054, Kalax.0143s0057, Kalax.0143s0058, Kalax.0143s0061, Kalax.0144s0007, Kalax.0144s0012, Kalax.0144s0025, Kalax.0144s0038, Kalax.0144s0045, Kalax.0144s0051, Kalax.0144s0053, Kalax.0144s0054,
Kalax.0144s0066, Kalax.0144s0069, Kalax.0145s0003, Kalax.0145s0014, Kalax.0145s0016, Kalax.0145s0020, Kalax.0145s0024, Kalax.0145s0026, Kalax.0145s0027, Kalax.0145s0041, Kalax.0145s0043, Kalax.0145s0054, Kalax.0145s0056, Kalax.0146s0003, Kalax.0146s0005, Kalax.0146s0015, Kalax.0146s0017, Kalax.0146s0023, Kalax.0146s0033, Kalax.0146s0035, Kalax.0146s0038, Kalax.0146s0054, Kalax.0146s0055, Kalax.0146s0059, Kalax.0146s0061,
Kalax.0146s0065, Kalax.0146s0068, Kalax.0146s0069, Kalax.0146s0073, Kalax.0146s0078, Kalax.0146s0083, Kalax.0147s0006, Kalax.0147s0007, Kalax.0147s0008, Kalax.0147s0009, Kalax.0147s0013, Kalax.0147s0035, Kalax.0147s0039, Kalax.0147s0042, Kalax.0147s0043, Kalax.0147s0044, Kalax.0147s0046, Kalax.0147s0048, Kalax.0147s0052, Kalax.0147s0053, Kalax.0147s0059, Kalax.0147s0067, Kalax.0147s0072, Kalax.0148s0010, Kalax.0148s0013,
Kalax.0148s0015, Kalax.0148s0018, Kalax.0148s0021, Kalax.0148s0036, Kalax.0148s0038, Kalax.0148s0049, Kalax.0149s0007, Kalax.0149s0012, Kalax.0149s0020, Kalax.0149s0027, Kalax.0149s0028, Kalax.0149s0030, Kalax.0149s0046, Kalax.0149s0051, Kalax.0149s0053, Kalax.0149s0057, Kalax.0149s0060, Kalax.0149s0062, Kalax.0149s0063, Kalax.0149s0066, Kalax.0150s0010, Kalax.0150s0014, Kalax.0150s0016, Kalax.0150s0019, Kalax.0150s0036,
Kalax.0150s0040, Kalax.0150s0043, Kalax.0150s0052, Kalax.0150s0053, Kalax.0150s0058, Kalax.0150s0063, Kalax.0150s0064, Kalax.0150s0074, Kalax.0151s0016, Kalax.0151s0018, Kalax.0151s0027, Kalax.0151s0042, Kalax.0151s0052, Kalax.0151s0055, Kalax.0151s0057, Kalax.0152s0006, Kalax.0152s0011, Kalax.0152s0012, Kalax.0152s0015, Kalax.0152s0019, Kalax.0152s0024, Kalax.0152s0027, Kalax.0152s0031, Kalax.0152s0036, Kalax.0152s0041,
Kalax.0152s0046, Kalax.0152s0058, Kalax.0152s0070, Kalax.0152s0072, Kalax.0152s0076, Kalax.0152s0077, Kalax.0152s0081, Kalax.0152s0082, Kalax.0152s0090, Kalax.0152s0091, Kalax.0152s0093, Kalax.0152s0094, Kalax.0152s0095, Kalax.0152s0096, Kalax.0153s0002, Kalax.0153s0003, Kalax.0153s0011, Kalax.0153s0021, Kalax.0153s0032, Kalax.0153s0034, Kalax.0153s0054, Kalax.0153s0058, Kalax.0154s0008, Kalax.0154s0012, Kalax.0154s0015,
Kalax.0154s0018, Kalax.0154s0020, Kalax.0154s0021, Kalax.0154s0035, Kalax.0154s0036, Kalax.0154s0037, Kalax.0154s0038, Kalax.0154s0042, Kalax.0154s0045, Kalax.0154s0049, Kalax.0155s0006, Kalax.0155s0009, Kalax.0155s0020, Kalax.0155s0022, Kalax.0155s0023, Kalax.0155s0028, Kalax.0155s0039, Kalax.0155s0045, Kalax.0155s0046, Kalax.0155s0051, Kalax.0155s0054, Kalax.0155s0057, Kalax.0155s0058, Kalax.0156s0006, Kalax.0156s0013,
Kalax.0156s0021, Kalax.0156s0023, Kalax.0156s0034, Kalax.0156s0037, Kalax.0156s0039, Kalax.0156s0044, Kalax.0156s0049, Kalax.0156s0055, Kalax.0156s0058, Kalax.0156s0059, Kalax.0156s0061, Kalax.0156s0076, Kalax.0156s0078, Kalax.0157s0013, Kalax.0157s0017, Kalax.0157s0018, Kalax.0157s0022, Kalax.0157s0032, Kalax.0157s0033, Kalax.0157s0043, Kalax.0157s0044, Kalax.0157s0046, Kalax.0157s0049, Kalax.0157s0056, Kalax.0157s0058,
Kalax.0157s0060, Kalax.0157s0066, Kalax.0158s0004, Kalax.0158s0032, Kalax.0158s0033, Kalax.0158s0034, Kalax.0158s0035, Kalax.0158s0037, Kalax.0158s0040, Kalax.0158s0041, Kalax.0158s0042, Kalax.0158s0050, Kalax.0158s0052, Kalax.0158s0054, Kalax.0158s0071, Kalax.0158s0074, Kalax.0158s0075, Kalax.0159s0015, Kalax.0159s0021, Kalax.0159s0022, Kalax.0159s0026, Kalax.0159s0032, Kalax.0159s0034, Kalax.0159s0035, Kalax.0159s0037
